Protein biosynthesis > organelle machinery > mitochondrial ribosome biogenesis > small ribosomal subunit proteome > component mS87
Beta vulgaris subsp. vulgaris, MapMan bin assignment (MapMan store resource 534)

Identifier: 17.6.1.3.36
Parent bin: Protein biosynthesis > organelle machinery > mitochondrial ribosome biogenesis > small ribosomal subunit proteome

Genes assigned to this bin (1):
- bv4_080210_rfzc
